Path2Models BMID000000141074: Betalain biosynthesis
Organism: Ornithorhynchus anatinus
4 reactions and 3 genes.
The model assigns no subsystems; reactions are grouped by the KEGG pathway of their KEGG reaction, so a group may be only a fragment of its pathway. Arrows are two-way because the pipeline did not curate directions.

reaction | equation | compartment | EC | gene rule | PMID
S-Adenosyl-L-methionine:catechol O-methyltransferase | H(+) + S-adenosyl-L-homocysteine + 3-methoxytyramine <-> S-adenosyl-L-methionine + dopamine | intracellular | 2.1.1.6 | LOC100092373 | -
3,4-Dihydroxy-L-phenylalanine carboxy-lyase | H(+) + L-dopa zwitterion <-> CO(2) + dopamine | intracellular | 4.1.1.25, 4.1.1.28 | DDC | -
1,2-Benzenediol:oxygen oxidoreductase | dioxygen + 2 L-tyrosine zwitterion <-> 2 L-dopa zwitterion | intracellular | 1.10.3.1, 1.14.18.1 | TYR | -
L-Tyrosine,L-dopa:oxygen oxidoreductase | L-dopa zwitterion + dioxygen + L-tyrosine zwitterion <-> L-dopaquinone zwitterion + H2O + L-dopa zwitterion | intracellular | 1.10.3.1, 1.14.18.1 | TYR | -